Organism: Segatella oris C735. Proteins placed by automatic annotation (unreviewed entries).

Sub-pathway: dUMP from dCTP (dUTP route)
Step 2 of 2: dUTP diphosphatase (EC 3.6.1.23). Genes: dut (HMPREF0665_01758, D7NDY4)
  dUTP + H2O = dUMP + diphosphate + H(+) [RHEA:10248]

Pathway: dUMP biosynthesis (pyrimidine metabolism) in Segatella oris C735.
